Organism: Ostreococcus lucimarinus
Source: OlucimarinusCyc enzyme list, placed on PMN pathways by enzyme name (computationally predicted pathway/genome database)

Reactions in order:
1. a 2,3,4-saturated fatty acyl-[acp] + a malonyl-[acp] + H+ => a 3-oxoacyl-[acyl-carrier protein] + CO2 + a soluble [acyl-carrier protein] (EC 2.3.1.179, 2.3.1.41)
   no enzyme is linked to this step in the database
2. a 3-oxoacyl-[acyl-carrier protein] + NADPH + H+ => a (3R)-3-hydroxyacyl-[acyl-carrier protein] + NADP+ (EC 1.1.1.100)
   enzyme: 3-oxoacyl-[ACP] reductase, encoded by FGENESH1_PG.C_CHR_8000296, FGENESH1_PM.C_CHR_1000039, OST_09_006_094
   enzyme: 3-oxoacyl-[acyl-carrier-protein] reductase, encoded by GWEUK.10.333.1, EUGENE.0500010035
3. a (3R)-3-hydroxyacyl-[acyl-carrier protein] => a trans-2-enoyl-[acyl-carrier protein] + H2O (EC 4.2.1.59)
   enzyme: 3-hydroxyacyl-[acp] dehydratase, encoded by FGENESH1_PM.C_CHR_3000092
4. a trans-2-enoyl-[acyl-carrier protein] + NADH + H+ => a 2,3,4-saturated fatty acyl-[acp] + NAD+ (EC 1.3.1.9)
   enzyme: 2,3,4-saturated fatty acyl-[acp]:NAD+ oxidoreductase, encoded by EUGENE.0700010387
5. NADPH + a trans-2-enoyl-[acyl-carrier protein] + H+ => a 2,3,4-saturated fatty acyl-[acp] + NADP+ (EC 1.3.1.10, 1.3.1.104, 1.3.1.39)
   enzyme: 2,3,4-saturated fatty acyl-[acp] dehydrogenase, encoded by C_CHR_30371, GWEUK.16.125.1
   follows step 3

Genes (9): FGENESH1_PG.C_CHR_8000296, FGENESH1_PM.C_CHR_1000039, OST_09_006_094, GWEUK.10.333.1, EUGENE.0500010035, FGENESH1_PM.C_CHR_3000092, EUGENE.0700010387, C_CHR_30371, GWEUK.16.125.1

Pathway name: fatty acid elongation -- saturated

Identifier: FASYN-ELONG-PWY
Pathway class: Fatty Acid Biosynthesis
Linked pathways: an acetoacetyl-[acp] -> fatty acid biosynthesis initiation I
Evidence in the reference record: experimental

Summary (from the reference record of this pathway):
The existence of this pathway in Arabidopsis is supported by literature evidence. The computational assignments of enzymes and genes to the pathway remain to be validated. Condensing enzymes, KAS I and KAS II are responsible for the elongation steps from C4 to C16, and from C16 to C18, respectively.
